L-serine biosynthesis in Chryseobacterium taiwanense

Class: Amino-acid biosynthesis. Proteins placed by automatic annotation (unreviewed entries).

Sub-pathway: L-serine from 3-phospho-D-glycerate
Step 2 of 3: phosphoserine transaminase (EC 2.6.1.52). Genes: serC (RM51_03775, A0A0B4EB71)
  O-phospho-L-serine + 2-oxoglutarate = 3-phosphooxypyruvate + L-glutamate [RHEA:14329]
  4-(phosphooxy)-L-threonine + 2-oxoglutarate = (R)-3-hydroxy-2-oxo-4-phosphooxybutanoate + L-glutamate [RHEA:16573]
